Histidine metabolism in Kluyveromyces lactis
Subsystem of ecModel_batch_curated (Yeast-Species-GEMs, ec_Kluyveromyces_lactis_GEM), a genome-scale metabolic model of Kluyveromyces lactis. It holds 20 reactions and 11 genes.

1. aldehyde dehydrogenase (3-aminopropanal, NAD), EC 1.2.1.3
   3-aminopropanal + H2O + NAD -> beta-alanine + 2 H+ + NADH  (cytoplasm)
   Genes: HFD1 [Q6CVF0_KLULA] or ALD3 [YMR169C] or KLLA0_D09999g [Q6CRD3_KLULA]

2. aldehyde dehydrogenase (acetaldehyde, NADP), EC 1.2.1.4
   acetaldehyde + H2O + NADP(+) -> acetate + 2 H+ + NADPH  (cytoplasm)
   Genes: ALD6 [YPL061W]

3. aldehyde dehydrogenase (acetylaldehyde, NAD), EC 1.2.1.5
   acetaldehyde + H2O + NAD -> acetate + 2 H+ + NADH  (mitochondrion)
   Genes: ALD4 [YOR374W]

4. aldehyde dehydrogenase (acetylaldehyde, NADP), EC 1.2.1.5
   acetaldehyde + H2O + NADP(+) -> acetate + 2 H+ + NADPH  (mitochondrion)
   Genes: ALD5 [Q6CU43_KLULA] or ALD4 [YOR374W]

5. aldehyde dehydrogenase (indole-3-acetaldehyde, NAD), EC 1.2.1.5
   H2O + indol-3-ylacetaldehyde + NAD -> 2 H+ + indole-3-acetate + NADH  (mitochondrion)
   Genes: ALD4 [YOR374W]

6. aldehyde dehydrogenase (indole-3-acetaldehyde, NADP), EC 1.2.1.4
   H2O + indol-3-ylacetaldehyde + NADP(+) -> 2 H+ + indole-3-acetate + NADPH  (cytoplasm)
   Genes: ALD6 [YPL061W]

7. aldehyde dehydrogenase (indole-3-acetaldehyde, NADP), EC 1.2.1.5
   H2O + indol-3-ylacetaldehyde + NADP(+) -> 2 H+ + indole-3-acetate + NADPH  (mitochondrion)
   Genes: ALD5 [Q6CU43_KLULA] or ALD4 [YOR374W]

8. aldehyde dehydrogenase (phenylacetaldehyde, NAD), EC 1.2.1.3
   H2O + NAD + phenylacetaldehyde -> 2 H+ + NADH + phenylacetic acid  (cytoplasm)
   Genes: ALD3 [YMR169C] or KLLA0_D09999g [Q6CRD3_KLULA]

9. Aminobutyraldehyde dehydrogenase, EC 1.2.1.5
   4-aminobutanal + H2O + NAD -> gamma-aminobutyrate + 2 H+ + NADH  (mitochondrion)
   Genes: ALD4 [YOR374W]

10. acetaldehyde dehydrogenase, EC 1.2.1.3
   acetaldehyde + H2O + NAD -> acetate + H+ + NADH  (cytoplasm)
   Genes: HFD1 [Q6CVF0_KLULA] or KLLA0_D09999g [Q6CRD3_KLULA] or ALD5 [Q6CU43_KLULA] or ALD4 [YOR374W]

11. ATP phosphoribosyltransferase (No1)
   ATP + PRPP + 0.00010288 prot_Q6CID6 -> 5-phosphoribosyl-ATP + diphosphate  (cytoplasm)
   Genes: HIS1 [HIS1_KLULA]

12. phosphoribosyl-ATP pyrophosphatase (No1)
   5-phosphoribosyl-ATP + H2O + 7.9365e-06 prot_O13471 -> 1-(5-phosphoribosyl)-5'-AMP + diphosphate + H+  (cytoplasm)
   Genes: HIS2 [HIS2_KLULA]

13. phosphoribosyl-AMP cyclohydrolase (No1)
   1-(5-phosphoribosyl)-5'-AMP + H2O + 7.9365e-06 prot_O13471 -> 1-(5-phospho-D-ribosyl)-5-[(5-phospho-D-ribosylamino)methylideneamino]imidazole-4-carboxamide  (cytoplasm)
   Genes: HIS2 [HIS2_KLULA]

14. 1-(5-phosphoribosyl)-5-[(5-phosphoribosylamino)methylideneamino)imidazole-4-carboxamide isomerase (No1)
   1-(5-phospho-D-ribosyl)-5-[(5-phospho-D-ribosylamino)methylideneamino]imidazole-4-carboxamide + 8.6806e-06 prot_Q6CQL7 -> 5-[(5-phospho-1-deoxy-D-ribulos-1-ylamino)methylideneamino]-1-(5-phospho-D-ribosyl)imidazole-4-carboxamide  (cytoplasm)
   Genes: HIS4 [HIS4_KLULA]

15. Imidazole-glycerol-3-phosphate synthase (No1)
   5-[(5-phospho-1-deoxy-D-ribulos-1-ylamino)methylideneamino]-1-(5-phospho-D-ribosyl)imidazole-4-carboxamide + L-glutamine + 2.2769e-06 prot_Q6CL12 -> AICAR + D-erythro-1-(imidazol-4-yl)glycerol 3-phosphate + H+ + L-glutamate  (cytoplasm)
   Genes: HIS7 [Q6CL12_KLULA]

16. imidazoleglycerol-phosphate dehydratase (No1)
   D-erythro-1-(imidazol-4-yl)glycerol 3-phosphate + 2.7778e-07 prot_Q6CLR6 -> 3-(imidazol-4-yl)-2-oxopropyl dihydrogen phosphate + H2O  (cytoplasm)
   Genes: HIS7 [HIS7_KLULA]

17. histidinol-phosphate transaminase, EC 2.6.1.9
   3-(imidazol-4-yl)-2-oxopropyl dihydrogen phosphate + L-glutamate -> 2-oxoglutarate + L-histidinol phosphate  (cytoplasm)
   Genes: HIS5 [Q6CLF0_KLULA]

18. histidinol-phosphatase (No1)
   H2O + L-histidinol phosphate + 1.298e-07 prot_Q6CXG5 -> L-histidinol + phosphate  (cytoplasm)
   Genes: HIS2 [Q6CXG5_KLULA]

19. histidinol dehydrogenase (No1)
   H2O + L-histidinol + 2 NAD + 7.9365e-06 prot_O13471 -> 3 H+ + L-histidine + 2 NADH  (cytoplasm)
   Genes: HIS2 [HIS2_KLULA]

20. raffinose invertase (No1)
   raffinose [extracellular] + 8.6806e-06 prot_Q6CQL7 [cytoplasm] -> D-fructose [extracellular] + melibiose [extracellular]
   Genes: HIS4 [HIS4_KLULA]